Organism: Desulforamulus ruminis DSM 2154. Proteins placed by automatic annotation (unreviewed entries).

Sub-pathway: L-serine from 3-phospho-D-glycerate
Step 1 of 3: phosphoglycerate dehydrogenase (EC 1.1.1.95); 2-oxoglutarate reductase (EC 1.1.1.399). Genes: Desru_0022 (F6DL19)
  (2R)-3-phosphoglycerate + NAD(+) = 3-phosphooxypyruvate + NADH + H(+) [RHEA:12641]
  (R)-2-hydroxyglutarate + NAD(+) = 2-oxoglutarate + NADH + H(+) [RHEA:49612]

Pathway: L-serine biosynthesis (amino-acid biosynthesis) in Desulforamulus ruminis DSM 2154.
